Organism: Caldichromatium japonicum No.7, genome GCF_011290485.1 (Gammaproteobacteria); 5 of 6 orthologous groups of one pathway present.

- GlnA, Glutamine synthetase (COG0174; EC 6.3.1.2): GWK36_RS14435 (WP_166272192.1, 467 aa)
  L-glutamate + NH4(+) + ATP = L-glutamine + ADP + phosphate + H(+)
- GltB1, Glutamate synthase domain 1 (COG0067; EC 1.4.1.13): GWK36_RS00195 (WP_166269031.1, 1551 aa)
  2 L-glutamate + NADP(+) = L-glutamine + 2-oxoglutarate + NADPH + H(+)
- GltB2, Glutamate synthase domain 2 (COG0069; EC 1.4.1.13): GWK36_RS00195 (WP_166269031.1, 1551 aa)
  2 L-glutamate + NADP(+) = L-glutamine + 2-oxoglutarate + NADPH + H(+)
- GltB3, Glutamate synthase domain 3 (COG0070; EC 1.4.1.13): GWK36_RS00195 (WP_166269031.1, 1551 aa)
  2 L-glutamate + NADP(+) = L-glutamine + 2-oxoglutarate + NADPH + H(+)
- GltD, NADPH-dependent glutamate synthase small chain (COG0493; EC 1.4.1.13): GWK36_RS00190 (WP_166269029.1, 488 aa), GWK36_RS02330 (WP_166269746.1, 654 aa)
  2 L-glutamate + NADP(+) = L-glutamine + 2-oxoglutarate + NADPH + H(+)
Not found in this genome: GdhA (COG0334)

Pathway or system: Glutamine biosynthesis.
